Betaine biosynthesis via choline pathway in Hahella chejuensis KCTC 2396

Class: Amine and polyamine biosynthesis. Proteins placed by automatic annotation (unreviewed entries).

Sub-pathway: betaine aldehyde from choline (cytochrome c reductase route)
Step 1 of 1: choline dehydrogenase (EC 1.1.99.1). Genes: betA (HCH_00851, Q2SNN0)
  choline + A = betaine aldehyde + AH2 [RHEA:17433]

Sub-pathway: betaine from betaine aldehyde
Step 1 of 1: betaine-aldehyde dehydrogenase (EC 1.2.1.8). Genes: betB (HCH_00850, Q2SNN1)
  betaine aldehyde + NAD(+) + H2O = glycine betaine + NADH + 2 H(+) [RHEA:15305]
  betaine aldehyde + NADP(+) + H2O = glycine betaine + NADPH + 2 H(+) [RHEA:30067]

Not placed at a step:
Other members. Genes: betI (HCH_00849, Q2SNN2)
